One subsystem of EMBL GEMs Saprospira grandis str Lewin, a genome-scale metabolic model of Saprospira grandis str Lewin: 3 reactions and 1 gene.
The model file names no subsystems; reactions are grouped by the subsystem or pathway that their identifiers have in BiGG, VMH, KEGG or MetaCyc, so a group may be only a fragment of its pathway.

reaction | equation | compartment | EC | gene rule | PMID
Mevalonate kinase  gtp | GTP + R Mevalonate -> GDP + H+ + R 5 Phosphomevalonate | cytosol | 2.7.1.36 | - | -
Phosphomevalonate kinase | ATP + R 5 Phosphomevalonate -> ADP + R 5 Diphosphomevalonate | cytosol | 2.7.4.2 | - | -
Diphosphomevalonate decarboxylase | ATP + R 5 Diphosphomevalonate -> ADP + CO2 + Isopentenyl diphosphate + Phosphate | cytosol | 4.1.1.33 | WP_015691576.1 | -

Subsystem: Sterol Biosynthesis